MapMan bin: Cell division > cell cycle organisation > sister chromatid separation > cohesin establishment
Species: Cucumis sativus
Database: MapMan bin assignment (MapMan store resource 536)
Identifier: 13.2.5.3
Parent bin: Cell division > cell cycle organisation > sister chromatid separation
Child terms with annotated genes: Cell division > cell cycle organisation > sister chromatid separation > cohesin establishment > cohesin cofactor (WAPL) (1); Cell division > cell cycle organisation > sister chromatid separation > cohesin establishment > cohesin cofactor (PDS5) (4); Cell division > cell cycle organisation > sister chromatid separation > cohesin establishment > N-acetyltransferase cohesin cofactor (CTF7) (1)

Cell division > cell cycle organisation > sister chromatid separation > cohesin establishment > cohesin cofactor (WAPL) (1):
csav3_1g012120

Cell division > cell cycle organisation > sister chromatid separation > cohesin establishment > cohesin cofactor (PDS5) (4):
csav3_1g015470, csav3_2g032450, csav3_4g028210, csav3_7g031920

Cell division > cell cycle organisation > sister chromatid separation > cohesin establishment > N-acetyltransferase cohesin cofactor (CTF7) (1):
- csav3_3g037920
